One subsystem of EMBL GEMs Flavihumibacter solisilvae 3 3, a genome-scale metabolic model of Flavihumibacter solisilvae 3 3: 93 reactions and 53 genes.
The model file names no subsystems; reactions are grouped by the subsystem or pathway that their identifiers have in BiGG, VMH, KEGG or MetaCyc, so a group may be only a fragment of its pathway.

- AMP + ATP <-> 2 ADP in the cytosol. Adenylate kinase (EC 2.7.4.3), encoded by WP_039136189.1.
- AMP + GTP <-> ADP + GDP in the cytosol. Adentylate kinase (GTP) (EC 2.7.4.4), encoded by WP_039136189.1 or WP_039139502.1.
- AMP + H2O -> Adenine + Alpha-D-Ribose 5-phosphate in the cytosol. AMP nucleosidase (EC 3.2.2.4), encoded by WP_039137717.1.
- Adenine + H+ + H2O -> Hypoxanthine + Ammonium in the cytosol. Adenine deaminase (EC 3.5.4.2), encoded by WP_039138307.1 or WP_039139861.1 or WP_039142092.1.
- H2O + Hypoxanthine + Nicotinamide adenine dinucleotide -> H+ + Nicotinamide adenine dinucleotide - reduced + Xanthine in the cytosol. Hypoxanthine dehydrogenase (EC 1.17.1.4), encoded by WP_039139082.1 or WP_039140382.1 or WP_039141597.1 or WP_039141600.1.
- Phosphate + Xanthosine <-> Alpha-D-Ribose 1-phosphate + Xanthine in the cytosol. Purine-nucleoside phosphorylase (Xanthosine) (EC 2.4.2.1), encoded by WP_039142259.1 or WP_039144216.1.
- Adenosine + Phosphate <-> Adenine + Alpha-D-Ribose 1-phosphate in the cytosol. Purine-nucleoside phosphorylase (Adenosine) (EC 2.4.2.1), encoded by WP_039142259.1 or WP_039144216.1.
- Deoxyadenosine + Phosphate <-> 2-Deoxy-D-ribose 1-phosphate + Adenine in the cytosol. Purine-nucleoside phosphorylase (Deoxyadenosine) (EC 2.4.2.1), encoded by WP_039142259.1 or WP_039144216.1.
- Deoxyuridine + Phosphate <-> 2-Deoxy-D-ribose 1-phosphate + Uracil in the cytosol. Deoxyuridine phosphorylase (EC 2.4.2.4), encoded by WP_039142259.1.
- Deoxyguanosine + Phosphate <-> 2-Deoxy-D-ribose 1-phosphate + Guanine in the cytosol. Purine-nucleoside phosphorylase (Deoxyguanosine) (EC 2.4.2.4), encoded by WP_039142259.1 or WP_039144216.1.
- Deoxyinosine + Phosphate <-> 2-Deoxy-D-ribose 1-phosphate + Hypoxanthine in the cytosol. Purine-nucleoside phosphorylase (Deoxyinosine) (EC 2.4.2.4), encoded by WP_039142259.1 or WP_039144216.1.
- Hypoxanthine + 5-Phospho-alpha-D-ribose 1-diphosphate -> IMP + Diphosphate in the cytosol. Hypoxanthine phosphoribosyltransferase (Hypoxanthine) (EC 2.4.2.8), encoded by WP_039137565.1.
- Inosine + Phosphate <-> Hypoxanthine + Alpha-D-Ribose 1-phosphate in the cytosol. Purine-nucleoside phosphorylase (Inosine) (EC 2.4.2.15), encoded by WP_039142259.1 or WP_039144216.1.
- Guanosine + Phosphate <-> Guanine + Alpha-D-Ribose 1-phosphate in the cytosol. Purine-nucleoside phosphorylase (Guanosine) (EC 2.4.2.15), encoded by WP_039142259.1 or WP_039144216.1.
- Guanine + H+ + H2O -> Ammonium + Xanthine in the cytosol. Guanine deaminase (EC 3.5.4.3), encoded by WP_039140117.1 or WP_039142092.1 or WP_039142850.1 or WP_072038921.1.
- H2O + Nicotinamide adenine dinucleotide + Xanthine -> H+ + Nicotinamide adenine dinucleotide - reduced + Urate in the cytosol. Xanthine dehydrogenase (EC 1.17.1.4), encoded by WP_039139082.1 or WP_039140382.1 or WP_039141597.1 or WP_039141600.1.
- Guanine + 5-Phospho-alpha-D-ribose 1-diphosphate -> GMP + Diphosphate in the cytosol. Guanine phosphoribosyltransferase (EC 2.4.2.8), encoded by WP_039137565.1.
- ATP + GMP <-> ADP + GDP in the cytosol. Guanylate kinase (GMP:ATP) (EC 2.7.4.8), encoded by WP_039139502.1.
- GMP + H2O -> Guanosine + Phosphate in the cytosol. 5'-nucleotidase (GMP) (EC 3.1.3.5), encoded by WP_039144552.1.
- Phosphate + Uridine <-> Alpha-D-Ribose 1-phosphate + Uracil in the cytosol. Pyrimidine-nucleoside phosphorylase (uracil) (EC 2.4.2.3), no gene assigned.
- 5-Phospho-alpha-D-ribose 1-diphosphate + Uracil -> Diphosphate + UMP in the cytosol. Uracil phosphoribosyltransferase (EC 2.4.2.9), encoded by WP_039138478.1 or WP_039141497.1 or WP_052273260.1.
- H2O + UMP -> Phosphate + Uridine in the cytosol. 5'-nucleotidase (UMP) (EC 3.1.3.5), encoded by WP_039139430.1 or WP_039144552.1.
- ATP + UMP <-> ADP + UDP in the cytosol. UMP kinase (EC 2.7.4.4), encoded by WP_039138730.1 or WP_039143078.1.
- 2 ATP + H+ -> P1,P4-Bis(5'-adenosyl) tetraphosphate + Diphosphate in the cytosol. Ap4A synthetase (EC 2.7.7), encoded by WP_039138619.1.
- P1,P4-Bis(5'-adenosyl) tetraphosphate + H2O -> 2 ADP + 2 H+ in the cytosol. Ap4A hydrolase (EC 3.6.1.41), no gene assigned.
- ATP + H+ + H2O -> ITP + Ammonium in the cytosol. ATP amine hydrolysis (spontaneous) (EC 3.5.4.18), spontaneous (no gene).
- AMP + ITP <-> ADP + IDP in the cytosol. Adentylate kinase (ITP), encoded by WP_039136189.1.
- H2O + ITP -> H+ + IDP + Phosphate in the cytosol. Nucleoside-triphosphatase (ITP) (EC 3.6.1.5), encoded by WP_039137120.1.
- H2O + ITP -> H+ + IMP + Diphosphate in the cytosol. Nucleoside triphosphate pyrophosphorylase (itp) (EC 3.6.1.8), encoded by WP_039142749.1 or WP_039143037.1.
- CMP + H2O -> Cytosine + Alpha-D-Ribose 5-phosphate in the cytosol. CMP nucleosidase (EC 3.2.2.10), no gene assigned.
- Cytosine + H+ + H2O -> Ammonium + Uracil in the cytosol. Cytosine deaminase (EC 3.5.4.1), encoded by WP_039139055.1 or WP_039139460.1.
- ATP + CMP <-> ADP + CDP in the cytosol. Cytidylate kinase (CMP) (EC 2.7.4.25), encoded by WP_039143078.1.
- ATP + CDP <-> ADP + CTP in the cytosol. Nucleoside-diphosphate kinase (ATP:CDP) (EC 2.7.4.6), encoded by WP_039141371.1.
- CTP + H2O -> CDP + H+ + Phosphate in the cytosol. Nucleoside-triphosphatase (CTP) (EC 3.6.1.5), encoded by WP_039137120.1.
- CDP + H+ + Phosphoenolpyruvate -> CTP + Pyruvate in the cytosol. Pyruvate kinase(4) (EC 2.7.1.40), encoded by WP_082038036.1.
- CTP + H2O -> CMP + H+ + Diphosphate in the cytosol. Nucleoside triphosphate pyrophosphorylase (ctp) (EC 3.6.1.8), encoded by WP_039142749.1.
- CTP + Reduced thioredoxin -> DCTP + H2O + Oxidized thioredoxin in the cytosol. Ribonucleoside triphosphate reductase  CTP (EC 1.17.4.2), encoded by WP_039143514.1.
- DCTP + H+ + H2O -> DUTP + Ammonium in the cytosol. DCTP deaminase (EC 3.5.4.13), encoded by WP_039142742.1.
- DUTP + H2O -> DUMP + H+ + Diphosphate in the cytosol. DUTP diphosphatase (EC 3.6.1.23), encoded by WP_039138284.1 or WP_039142749.1.
- DUMP + H2O -> Deoxyuridine + Phosphate in the cytosol. 5'-nucleotidase (dUMP) (EC 3.1.3.89), encoded by WP_039139430.1 or WP_039144552.1.
- ATP + Deoxyuridine -> ADP + DUMP + H+ in the cytosol. Deoxyuridine kinase (ATP:Deoxyuridine) (EC 2.7.1.21), encoded by WP_039137728.1.
- DUMP + 5,10-Methylenetetrahydrofolate -> 7,8-Dihydrofolate + DTMP in the cytosol. Thymidylate synthase (EC 2.1.1.45), encoded by WP_039142416.1.
- ATP + DTMP <-> ADP + DTDP in the cytosol. DTMP kinase (EC 2.7.4.9), no gene assigned.
- ATP + DTDP <-> ADP + DTTP in the cytosol. Nucleoside-diphosphate kinase (ATP:dTDP) (EC 2.7.4.6), encoded by WP_039141371.1.
- DTTP + H2O -> DTMP + H+ + Diphosphate in the cytosol. Nucleoside triphosphate pyrophosphorylase (dttp) (EC 3.6.1.19), encoded by WP_039142749.1.
- DTMP + H2O -> Phosphate + Thymidine in the cytosol. 5'-nucleotidase (dTMP) (EC 3.1.3.89), encoded by WP_039139430.1 or WP_039144552.1.
- ATP + Thymidine -> ADP + DTMP + H+ in the cytosol. Thymidine kinase (ATP:thymidine) (EC 2.7.1.21), encoded by WP_039137728.1.
- ATP + DUMP <-> ADP + DUDP in the cytosol. Uridylate kinase (dUMP) (EC 2.7.4.9), encoded by WP_039138730.1 or WP_039143078.1.
- ATP + DUDP <-> ADP + DUTP in the cytosol. Nucleoside-diphosphate kinase (ATP:dUDP) (EC 2.7.4.6), encoded by WP_039141371.1.
- ATP + DCDP <-> ADP + DCTP in the cytosol. Nucleoside-diphosphate kinase (ATP:dCDP) (EC 2.7.4.6), encoded by WP_039141371.1.
- DCTP + H2O -> DCMP + H+ + Diphosphate in the cytosol. Nucleoside triphosphate pyrophosphorylase (dctp) (EC 3.6.1.65), encoded by WP_039142749.1.
- ATP + DCMP <-> ADP + DCDP in the cytosol. Cytidylate kinase (dCMP) (EC 2.7.4.25), encoded by WP_039143078.1.
- DCMP + H2O -> Deoxycytidine + Phosphate in the cytosol. 5'-nucleotidase (dCMP) (EC 3.1.3.89), encoded by WP_039144552.1.
- Deoxycytidine + H+ + H2O -> Deoxyuridine + Ammonium in the cytosol. Deoxycytidine deaminase (EC 3.5.4.5), encoded by WP_039141181.1.
- CDP + Reduced thioredoxin -> DCDP + H2O + Oxidized thioredoxin in the cytosol. Ribonucleoside-diphosphate reductase (CDP) (EC 1.17.4.1), encoded by WP_039136973.1 or WP_039143935.1.
- 2 GTP -> 2 Diphosphate + Cyclic diguanosine monophosphate in the cytosol. Diguanylate cyclase, encoded by WP_039136173.1 or WP_039137400.1 or WP_039138378.1 or WP_039141442.1 or WP_039142637.1 or WP_052273000.1.
- GTP + H+ + H2O -> Ammonium + XTP in the cytosol. GTP amine hydrolysis (spontaneous), spontaneous (no gene).
- H2O + XTP -> H+ + Diphosphate + Xanthosine 5'-phosphate in the cytosol. Nucleoside triphosphate pyrophosphorylase (xtp) (EC 3.6.1.66), encoded by WP_039143037.1.
- H2O + Xanthosine 5'-phosphate -> Phosphate + Xanthosine in the cytosol. 5'-nucleotidase (XMP) (EC 3.1.3.5), encoded by WP_039144552.1.
- H2O + 5-Phosphoguanylyl(3->5)guanosine -> 2 GMP + H+ in the cytosol. Linear diguanylate phosphodiesterase, no gene assigned.
- ATP + GDP <-> ADP + GTP in the cytosol. Nucleoside-diphosphate kinase (ATP:GDP) (EC 2.7.4.6), encoded by WP_039141371.1.
- ATP + UDP <-> ADP + UTP in the cytosol. Nucleoside-diphosphate kinase (ATP:UDP) (EC 2.7.4.6), encoded by WP_039141371.1.
- H2O + UTP -> H+ + Diphosphate + UMP in the cytosol. Nucleoside triphosphate pyrophosphorylase (utp) (EC 3.6.1.8), encoded by WP_039142749.1.
- Reduced thioredoxin + UTP -> DUTP + H2O + Oxidized thioredoxin in the cytosol. Ribonucleoside triphosphate reductase  UTP (EC 1.17.4.2), encoded by WP_039143514.1.
- ATP + H+ + Nicotinate D-ribonucleotide <-> Deamino-NAD+ + Diphosphate in the cytosol. Nicotinate-nucleotide adenylyltransferase (EC 2.7.7.18), encoded by WP_039136300.1.
- H2O + UMP -> Phosphate + Uridine in the periplasm. 5'-nucleotidase (UMP) (EC 3.1.3.5), encoded by WP_082038104.1.
- CMP + H2O -> Cytidine + Phosphate in the cytosol. 5'-nucleotidase (CMP) (EC 3.1.3.91), encoded by WP_039137671.1 or WP_039144552.1.
- Cytidine + H+ + H2O -> Ammonium + Uridine in the cytosol. Cytidine deaminase (EC 3.5.4.5), encoded by WP_039141181.1.
- AMP + H2O -> Adenosine + Phosphate in the cytosol. 5'-nucleotidase (AMP) (EC 3.1.3.5), encoded by WP_039137671.1 or WP_039144552.1.
- Adenosine + H+ + H2O -> Inosine + Ammonium in the cytosol. Adenosine deaminase (EC 3.5.4.4), encoded by WP_052272810.1.
- Adenosine + ATP -> ADP + AMP + H+ in the cytosol. Adenosine kinase (EC 2.7.1.74), encoded by WP_039136189.1 or WP_039137614.1 or WP_039138802.1.
- GTP + H2O -> GDP + H+ + Phosphate in the cytosol. Nucleoside-triphosphatase (GTP) (EC 3.6.5.6), encoded by WP_039137120.1.
- GTP + H2O -> GMP + H+ + Diphosphate in the cytosol. Nucleoside triphosphate pyrophosphorylase (gtp) (EC 3.6.1.8), encoded by WP_039142749.1.
- ATP + H2O -> AMP + H+ + Diphosphate in the cytosol. Nucleoside triphosphate pyrophosphorylase (atp) (EC 3.6.1.8), encoded by WP_039142749.1.
- H+ + Phosphoenolpyruvate + UDP -> Pyruvate + UTP in the cytosol. Pyruvate kinase(2) (EC 2.7.1.40), encoded by WP_082038036.1.
- GDP + H+ + Phosphoenolpyruvate -> GTP + Pyruvate in the cytosol. Pyruvate kinase(3) (EC 2.7.1.40), encoded by WP_082038036.1.
- ADP + Reduced thioredoxin -> DADP + H2O + Oxidized thioredoxin in the cytosol. Ribonucleoside-diphosphate reductase (ADP) (EC 1.17.4.1), encoded by WP_039136973.1 or WP_039143935.1.
- ATP + DAMP <-> ADP + DADP in the cytosol. Deoxyadenylate kinase (EC 2.7.4.3), encoded by WP_039136189.1 or WP_039142242.1.
- ATP + DADP <-> ADP + DATP in the cytosol. Nucleoside-diphosphate kinase (ATP:dADP) (EC 2.7.4.6), encoded by WP_039141371.1.
- DATP + H+ + H2O -> DITP + Ammonium in the cytosol. DATP amine hydrolysis (spontaneous), spontaneous (no gene).
- DITP + H2O -> DIMP + H+ + Diphosphate in the cytosol. Nucleoside triphosphate pyrophosphorylase (ditp) (EC 3.6.1.66), encoded by WP_039142749.1 or WP_039143037.1.
- DIMP + H2O -> Deoxyinosine + Phosphate in the cytosol. 5'-nucleotidase (dIMP), no gene assigned.
- DATP + H2O -> DAMP + H+ + Diphosphate in the cytosol. Nucleoside triphosphate pyrophosphorylase (datp) (EC 3.6.1.19), encoded by WP_039142749.1.
- DAMP + H2O -> Deoxyadenosine + Phosphate in the cytosol. 5'-nucleotidase (dAMP) (EC 3.1.3.89), encoded by WP_039144552.1.
- GDP + Reduced thioredoxin -> DGDP + H2O + Oxidized thioredoxin in the cytosol. Ribonucleoside-diphosphate reductase (GDP) (EC 1.17.4.1), encoded by WP_039136973.1 or WP_039143935.1.
- ATP + DGMP <-> ADP + DGDP in the cytosol. Deoxyguanylate kinase (dGMP:ATP) (EC 2.7.4.8), encoded by WP_039139502.1.
- ATP + DGDP <-> ADP + DGTP in the cytosol. Nucleoside-diphosphate kinase (ATP:dGDP) (EC 2.7.4.6), encoded by WP_039141371.1.
- DGTP + H2O -> DGMP + H+ + Diphosphate in the cytosol. Nucleoside triphosphate pyrophosphorylase (dgtp) (EC 3.6.1.19), encoded by WP_039142749.1.
- DGMP + H2O -> Deoxyguanosine + Phosphate in the cytosol. 5'-nucleotidase (dGMP) (EC 3.1.3.89), encoded by WP_039144552.1.
- DGTP + H2O -> Deoxyguanosine + Inorganic triphosphate in the cytosol. Nucleoside triphosphate tripolyhydrolase (EC 3.1.5.1), encoded by WP_039136636.1.
- Reduced thioredoxin + UDP -> DUDP + H2O + Oxidized thioredoxin in the cytosol. Ribonucleoside-diphosphate reductase (UDP) (EC 1.17.4.1), encoded by WP_039136973.1 or WP_039143935.1.
- ATP + Reduced thioredoxin -> DATP + H2O + Oxidized thioredoxin in the cytosol. Ribonucleoside triphosphate reductase  ATP (EC 1.17.4.2), encoded by WP_039143514.1.
- GTP + Reduced thioredoxin -> DGTP + H2O + Oxidized thioredoxin in the cytosol. Ribonucleoside triphosphate reductase  GTP (EC 1.17.4.2), encoded by WP_039143514.1.

Subsystem: Nucleotide Salvage Pathway